Ubiquinone and other terpenoid-quinone biosynthesis - Corynebacterium minutissimum
KEGG pathway cmin00130
Organism: Corynebacterium minutissimum (Prokaryotes > Bacteria > Actinomycetota > Corynebacterium)
Genes are placed on KEGG's reference pathway by orthology. The organism may not use every step.
Class: Metabolism > Metabolism of cofactors and vitamins

[Menaquinone biosynthesis, chorismate (+ polyprenyl-PP) => menaquinol (module M00116, partly present)]
1) Chorismate <=> Isochorismate (R01717, EC 5.4.4.2). Catalysed by isochorismate synthase: menF (NCTC10288_01390).
2) Isochorismate => 2-Succinyl-5-enolpyruvyl-6-hydroxy-3-cyclohexene-1-carboxylate. Isochorismate + 2-Oxoglutarate <=> 2-Succinyl-5-enolpyruvyl-6-hydroxy-3-cyclohexene-1-carboxylate + CO2 (R08165, EC 2.2.1.9). Catalysed by 2-succinyl-5-enolpyruvyl-6-hydroxy-3-cyclohexene-1-carboxylate synthase: menD (NCTC10288_02187).
3) 2-Succinyl-5-enolpyruvyl-6-hydroxy-3-cyclohexene-1-carboxylate => (1R,6R)-6-Hydroxy-2-succinylcyclohexa-2,4-diene-1-carboxylate. Reaction R08166. No gene is listed for this step.
4) (1R,6R)-6-Hydroxy-2-succinylcyclohexa-2,4-diene-1-carboxylate => 2-Succinylbenzoate. 2-Succinylbenzoate + H2O <=> (1R,6R)-6-Hydroxy-2-succinylcyclohexa-2,4-diene-1-carboxylate (R04031, EC 4.2.1.113). Catalysed by o-succinylbenzoate synthase: menC (NCTC10288_02190).
5) 2-Succinylbenzoate => 2-Succinylbenzoyl-CoA. ATP + 2-Succinylbenzoate + CoA <=> AMP + Diphosphate + 2-Succinylbenzoyl-CoA (R04030, EC 6.2.1.26). Catalysed by o-succinylbenzoate---CoA ligase: menE (NCTC10288_02195).
6) 2-Succinylbenzoyl-CoA <=> 1,4-Dihydroxy-2-naphthoyl-CoA. 2-Succinylbenzoyl-CoA <=> 1,4-Dihydroxy-2-naphthoyl-CoA + H2O (R07263, EC 4.1.3.36). Catalysed by naphthoate synthase: menB (NCTC10288_02193).
7) 1,4-Dihydroxy-2-naphthoyl-CoA => 1,4-Dihydroxy-2-naphthoate. Reaction R07262. No gene is listed for this step.
8) 1,4-Dihydroxy-2-naphthoate + all-trans-Polyprenyl diphosphate => Demethylmenaquinol. all-trans-Polyprenyl diphosphate + 1,4-Dihydroxy-2-naphthoate <=> Demethylmenaquinol + Diphosphate + CO2 (R10757, EC 2.5.1.74). Catalysed by 1,4-dihydroxy-2-naphthoate polyprenyltransferase: menA (NCTC10288_02201).
9) Demethylmenaquinol => Menaquinol. Demethylmenaquinol + S-Adenosyl-L-methionine <=> Menaquinol + S-Adenosyl-L-homocysteine (R09736, EC 2.1.1.163). Catalysed by demethylmenaquinone methyltransferase / 2-methoxy-6-polyprenyl-1,4-benzoquinol methylase: ubiE (NCTC10288_02184).

[Further reactions]
* 2-Methoxy-6-all-trans-polyprenyl-1,4-benzoquinol => 5-Methoxy-2-methyl-3-(all-trans-polyprenyl)benzene-1,4-diol. S-Adenosyl-L-methionine + 2-Methoxy-6-all-trans-polyprenyl-1,4-benzoquinol <=> S-Adenosyl-L-homocysteine + 5-Methoxy-2-methyl-3-(all-trans-polyprenyl)benzene-1,4-diol (R09737, EC 2.1.1.201). Catalysed by demethylmenaquinone methyltransferase / 2-methoxy-6-polyprenyl-1,4-benzoquinol methylase: ubiE.
* 2-Polyprenyl-6-methoxy-1,4-benzoquinone + S-Adenosyl-L-methionine <=> 2-Polyprenyl-3-methyl-6-methoxy-1,4-benzoquinone + S-Adenosyl-L-homocysteine (R08774). Catalysed by demethylmenaquinone methyltransferase / 2-methoxy-6-polyprenyl-1,4-benzoquinol methylase: ubiE.
